L-threonine biosynthesis in Halobacillus karajensis

Class: Amino-acid biosynthesis. Proteins placed by automatic annotation (unreviewed entries).

Sub-pathway: L-threonine from L-aspartate
Step 1 of 5: aspartate kinase (EC 2.7.2.4). Genes: ask (BN983_00355, A0A024P3F0), yclM (BN983_02559, A0A024P7G4), lysC (BN983_03444, A0A024P7P0)
  L-aspartate + ATP = 4-phospho-L-aspartate + ADP [RHEA:23776]
Step 2 of 5: aspartate-semialdehyde dehydrogenase (EC 1.2.1.11). Genes: asd (BN983_00356, A0A024P262)
  L-aspartate 4-semialdehyde + phosphate + NADP(+) = 4-phospho-L-aspartate + NADPH + H(+) [RHEA:24284]
Step 3 of 5: homoserine dehydrogenase (EC 1.1.1.3). Genes: hom_2 (BN983_01526, A0A059NX69), hom_1 (BN983_01242, A0A059NZ38)
  L-homoserine + NADP(+) = L-aspartate 4-semialdehyde + NADPH + H(+) [RHEA:15761]
Step 4 of 5: homoserine kinase (EC 2.7.1.39). Genes: thrB (BN983_01244, A0A059NVD0)
  L-homoserine + ATP = O-phospho-L-homoserine + ADP + H(+) [RHEA:13985]
Step 5 of 5: threonine synthase (EC 4.2.3.1). Genes: thrC_1 (BN983_01243, A0A059NX30)
  O-phospho-L-homoserine + H2O = L-threonine + phosphate [RHEA:10840]
